Organism: Danio rerio

Ligands in cell-cell communication lists:
1. timp2a: listed by ConnectomeDB2025; inferred from the human pair; PMID 12755684, 14631378
2. timp3: listed by ConnectomeDB2025; inferred from the human pair; PMID 10196161

Receptor: mmp2